Organism: Thermoleophilum album. Proteins placed by automatic annotation (unreviewed entries).

Sub-pathway: S-adenosyl-L-methionine from L-methionine
Step 1 of 1: methionine adenosyltransferase (EC 2.5.1.6). Genes: metK (SAMN02745716_1892, A0A1H6FXY0)
  L-methionine + ATP + H2O = S-adenosyl-L-methionine + phosphate + diphosphate [RHEA:21080]

Pathway: S-adenosyl-L-methionine biosynthesis (amino-acid biosynthesis) in Thermoleophilum album.
